Protein processing in endoplasmic reticulum - Metabacillus hrfriensis
KEGG pathway mhrf04141
Organism: Metabacillus hrfriensis (Prokaryotes > Bacteria > Bacilli > Metabacillus)
Projected from a reference pathway through KEGG orthologs, so not all of it need apply to this organism.
Only part of this genome's gene assignments is listed here.
Class: Genetic Information Processing > Folding, sorting and degradation

Genes:
* htpG (QLQ22_24695): molecular chaperone HtpG [K04079]
